Organism: Ahniella affigens. Proteins placed by automatic annotation (unreviewed entries).

Member: apolipoprotein N-acyltransferase (EC 2.3.1.269). Genes: lnt (C7S18_05455, A0A2P1PPB3)
  N-terminal S-1,2-diacyl-sn-glyceryl-L-cysteinyl-[lipoprotein] + a glycerophospholipid = N-acyl-S-1,2-diacyl-sn-glyceryl-L-cysteinyl-[lipoprotein] + a 2-acyl-sn-glycero-3-phospholipid + H(+) [RHEA:48228]

Pathway: lipoprotein biosynthesis (N-acyl transfer) (protein modification) in Ahniella affigens.
